Purine salvage in Pseudomonas syringae pv. syringae B728a

Genome GCF_000012245.1 (Gammaproteobacteria); 3 of 5 orthologous groups present.

- XapA, Purine nucleoside phosphorylase (COG0005; EC 2.4.2.1): PSYR_RS16980 (WP_011268329.1, 246 aa)
  (1) a purine D-ribonucleoside + phosphate = a purine nucleobase + alpha-D-ribose 1-phosphate. (2) a purine 2'-deoxy-D-ribonucleoside + phosphate = a purine nucleobase + 2-deoxy-alpha-D-ribose 1-phosphate
- Apt, Adenine/guanine phosphoribosyltransferases (COG0503; EC 2.4.2.7): PSYR_RS00395 (WP_003401587.1, 189 aa), PSYR_RS17705 (WP_003412368.1, 182 aa)
  AMP + diphosphate = 5-phospho-alpha-D-ribose 1-diphosphate + adenine
- HptA, Hypoxanthine-guanine phosphoribosyltransferase (COG0634; EC 2.4.2.8): PSYR_RS05035 (WP_003318214.1, 185 aa)
  IMP + diphosphate = hypoxanthine + 5-phospho-alpha-D-ribose 1-diphosphate
Not found in this genome: DeoD (COG0813), Hpt1 (COG2236)
